MapMan bin: Phytohormone action > abscisic acid > perception and signalling > perception modulator (SOAR)
Species: Trochodendron aralioides
Database: MapMan bin assignment (PLAZA 5.0)
Identifier: 11.1.2.7
Parent bin: Phytohormone action > abscisic acid > perception and signalling

Genes assigned to this bin (1):
- TAR625G1346
